AGORA2 Pseudomonas alcaliphila 34: Exchange/demand reaction
Organism: Pseudomonas alcaliphila 34
182 reactions and 116 genes.
Reactions are grouped by the subsystem they have in other AGORA2 strains.

- ATP + H2O => ADP + H+ + phosphate in the cytoplasm. Demand for ATP, Cytosolic, no gene assigned.
- => DNA replication in the cytoplasm. DNA replication, encoded by g.25866.CDS.1812 and g.25866.CDS.340 and unknown gene and (g.25866.CDS.891 or g.25866.CDS.2157 or g.25866.CDS.499) and unknown gene and g.25866.CDS.2725 and g.25866.CDS.2398 and g.25866.CDS.3012 and g.25866.CDS.2010 and unknown genes and g.25866.CDS.221 and g.25866.CDS.4502 and g.25866.CDS.1009 and g.25866.CDS.3675 and (g.25866.CDS.3857 or g.25866.CDS.4377) and g.25866.CDS.4322 and (g.25866.CDS.4235 or g.25866.CDS.1899) and g.25866.CDS.1794 and g.25866.CDS.2543 and g.25866.CDS.4581 and g.25866.CDS.952 and g.25866.CDS.4146.
- => Protein biosynthesis in the cytoplasm. Protein biosynthesis, encoded by g.25866.CDS.412 and g.25866.CDS.744 and g.25866.CDS.614 and (g.25866.CDS.4433 or g.25866.CDS.1787) and g.25866.CDS.259 and g.25866.CDS.2427 and g.25866.CDS.3189 and g.25866.CDS.699 and g.25866.CDS.35 and g.25866.CDS.4796 and g.25866.CDS.447 and g.25866.CDS.348 and g.25866.CDS.241 and unknown gene and g.25866.CDS.2516 and g.25866.CDS.3021 and g.25866.CDS.498 and g.25866.CDS.587 and g.25866.CDS.4830 and g.25866.CDS.1582 and g.25866.CDS.403 and g.25866.CDS.4598 and g.25866.CDS.1409 and g.25866.CDS.782 and g.25866.CDS.995 and g.25866.CDS.3989 and g.25866.CDS.75 and g.25866.CDS.4889 and (g.25866.CDS.4082 or g.25866.CDS.1957) and g.25866.CDS.710 and g.25866.CDS.897 and g.25866.CDS.895 and g.25866.CDS.255 and g.25866.CDS.626 and g.25866.CDS.803 and g.25866.CDS.229 and g.25866.CDS.774 and g.25866.CDS.757 and (g.25866.CDS.4594 or g.25866.CDS.1179) and g.25866.CDS.4698 and g.25866.CDS.867 and g.25866.CDS.686 and (g.25866.CDS.4294 or g.25866.CDS.1669) and g.25866.CDS.294 and g.25866.CDS.2335 and (g.25866.CDS.2511 or g.25866.CDS.4002) and g.25866.CDS.937 and g.25866.CDS.136 and g.25866.CDS.820 and g.25866.CDS.488 and g.25866.CDS.382 and g.25866.CDS.4948 and g.25866.CDS.356 and g.25866.CDS.1510 and g.25866.CDS.393 and g.25866.CDS.4048 and g.25866.CDS.3404 and g.25866.CDS.399 and g.25866.CDS.4068 and g.25866.CDS.1449 and g.25866.CDS.3941 and g.25866.CDS.104 and g.25866.CDS.13 and g.25866.CDS.114 and g.25866.CDS.994 and g.25866.CDS.621 and g.25866.CDS.96 and g.25866.CDS.1304 and g.25866.CDS.375 and g.25866.CDS.128 and g.25866.CDS.4096 and unknown gene and (g.25866.CDS.4938 or g.25866.CDS.1348) and (g.25866.CDS.3770 or g.25866.CDS.2928) and (g.25866.CDS.3285 or g.25866.CDS.521) and g.25866.CDS.1020 and g.25866.CDS.4568.
- => RNA transcription in the cytoplasm. RNA transcription, encoded by g.25866.CDS.3390 and g.25866.CDS.196 and g.25866.CDS.208 and g.25866.CDS.931 and unknown gene and g.25866.CDS.934 and g.25866.CDS.298 and g.25866.CDS.990 and g.25866.CDS.1499 and unknown gene and g.25866.CDS.58 and unknown gene and g.25866.CDS.854.
Boundary reactions, cytoplasm, leaves the system: 4-Hydroxy-benzyl alcohol; 5-deoxyribose; 5-Methylthio-D-ribose; S-Adenosyl-4-methylthio-2-oxobutanoate; Sodium; Biotin; 5-Deoxyadenosine; L-homocysteine; KDO(2)-lipid IV(A) with laurate; [ThiS protein].
Boundary reactions, cytoplasm, both ways: 4,5-dihydroxy-2,3-pentanedione; Produced biomass; Sulfur; Thiocarboxy-[ThiS protein].
Boundary reactions, extracellular, both ways: meso-2,6-Diaminoheptanedioate; 2-Demethylmenaquinone 8; 2-Hydroxyphenylacetate; L-dopa; 3-methyl-2-oxopentanoate; 4-Aminobenzoate; 4-Amino-5-hydroxymethyl-2-methylpyrimidine; 5-Aminosalicylic Acid (Mesalamine); 5-Fluorouracil; 5-hydroxy-L-tryptophan; 7-Aminoclonazepam; Citrate-Mg; Malonate; L-cysteate(1-); Acetate; N-Acetyl-5-Aminosalicylic Acid; Acetoacetate; Acetaldehyde; N-acetyl-D-glucosamine; N-Acetylisoniazid; Adenosylcobalamin; L-alanine; L-alanyl-L-aspartate; L-alanyl-L-glutamine; L-alanyl-L-glutamate; L-alanylglycine; L-alanyl-L-histidine; L-alanyl-L-leucine; L-alanyl-L-threonine; 7-Amino Nitrozepam; Arbutin; L-arginine; Arsenobetaine; arsenite; arsenate; L-aspartate; (R)-3-hydroxybutyrate; Butyrate; butanesulfonate; benzoate; Benzamide; calcium(2+); Cob(I)alamin; Cob(II)alamin; Cadmium; L-cysteinylglycine; Chloramphenicol; Choline; Chloride; Carbon dioxide; Co2+; cytosine; crotonobetaine; Cu2+; Cyanate; Clonazepam; laurate; Dopamine; ethanesulfonate; Ethanol; 5-Fluorocytosine; Fe3+; Ferrichrome; Folate; D-Fructose; Fumarate; D-Galactarate; galactitol; D-Glucosamine; gamma-butyrobetaine; D-glucose; D-glucarate(2-); L-glutamate; Glycyl-L-asparagine; Glycyl-L-aspartate; glycine betaine; Glycerol; Glycerol 3-phosphate; Gly-Cys; Glycyl-L-glutamine; Glycyl-L-glutamate; Glycylleucine; Glycyl-L-methionine; Glycylphenylalanine; Glycylproline; Glycyl-L-tyrosine; Guanine; proton; Water; Hexadecanoate (n-C16:0); hexanesulfonate; Hg2+; Hypoxanthine; L-isoleucine; Isethionic acid; Isoniazid; potassium; D-lactate; L-lactate; L-leucine; L-lysine; L-malate; Maltose; Maltohexaose; maltotriose; D-Mannose; methanol; D-Methionine; L-methionine; L-methionyl-L-alanine; L-Methionine Sulfoxide; magnesium; Mn2+; D-Mannitol; 3-(n-Morpholino)Propanesulfonic Acid; Menaquinone 8; methanesulfonate; Sodium; Nitrosochloramphenicol; Ammonium; NMN; Nitrite; Nitrate; Nitrazepam, Benzalin, Neozepam; O2; octadecanoate (n-C18:0); Ornithine; oxalate(2-); Lead; L-phenylalanine; Protoheme; hydrogenphosphate; Pimelate; (R)-Pantothenate; Propionate; Diphosphate; Phenylpropanoate; L-proline; Putrescine; Pyridoxamine; Pyridoxal; Pyridoxine; Ubiquinone-8; Salicin; D-glucitol; Siroheme; sulfate; Spermidine; Serotonin; Succinate.
Boundary reactions, extracellular, both ways: Sucrose; sulfoacetate; Taurine; Thiamin; Trehalose; Tryptamine; thiosulfate(2-); tetradecanoate (n-C14:0); uracil; Urea; L-valine; Xanthine; aldehydo-D-xylose; Zinc.

Genes: g.25866.CDS.1812, g.25866.CDS.340, g.25866.CDS.891, g.25866.CDS.2157, g.25866.CDS.499, g.25866.CDS.2725, g.25866.CDS.2398, g.25866.CDS.3012, g.25866.CDS.2010, g.25866.CDS.221, g.25866.CDS.4502, g.25866.CDS.1009, g.25866.CDS.3675, g.25866.CDS.3857, g.25866.CDS.4377, g.25866.CDS.4322, g.25866.CDS.4235, g.25866.CDS.1899, g.25866.CDS.1794, g.25866.CDS.2543, g.25866.CDS.4581, g.25866.CDS.952, g.25866.CDS.4146, g.25866.CDS.412, g.25866.CDS.744, g.25866.CDS.614, g.25866.CDS.4433, g.25866.CDS.1787, g.25866.CDS.259, g.25866.CDS.2427, g.25866.CDS.3189, g.25866.CDS.699, g.25866.CDS.35, g.25866.CDS.4796, g.25866.CDS.447, g.25866.CDS.348, g.25866.CDS.241, g.25866.CDS.2516, g.25866.CDS.3021, g.25866.CDS.498, g.25866.CDS.587, g.25866.CDS.4830, g.25866.CDS.1582, g.25866.CDS.403, g.25866.CDS.4598, g.25866.CDS.1409, g.25866.CDS.782, g.25866.CDS.995, g.25866.CDS.3989, g.25866.CDS.75, g.25866.CDS.4889, g.25866.CDS.4082, g.25866.CDS.1957, g.25866.CDS.710, g.25866.CDS.897, g.25866.CDS.895, g.25866.CDS.255, g.25866.CDS.626, g.25866.CDS.803, g.25866.CDS.229, g.25866.CDS.774, g.25866.CDS.757, g.25866.CDS.4594, g.25866.CDS.1179, g.25866.CDS.4698, g.25866.CDS.867, g.25866.CDS.686, g.25866.CDS.4294, g.25866.CDS.1669, g.25866.CDS.294, g.25866.CDS.2335, g.25866.CDS.2511, g.25866.CDS.4002, g.25866.CDS.937, g.25866.CDS.136, g.25866.CDS.820, g.25866.CDS.488, g.25866.CDS.382, g.25866.CDS.4948, g.25866.CDS.356, g.25866.CDS.1510, g.25866.CDS.393, g.25866.CDS.4048, g.25866.CDS.3404, g.25866.CDS.399, g.25866.CDS.4068, g.25866.CDS.1449, g.25866.CDS.3941, g.25866.CDS.104, g.25866.CDS.13, g.25866.CDS.114, g.25866.CDS.994, g.25866.CDS.621, g.25866.CDS.96, g.25866.CDS.1304, g.25866.CDS.375, g.25866.CDS.128, g.25866.CDS.4096, g.25866.CDS.4938, g.25866.CDS.1348, g.25866.CDS.3770, g.25866.CDS.2928, g.25866.CDS.3285, g.25866.CDS.521, g.25866.CDS.1020, g.25866.CDS.4568, g.25866.CDS.3390, g.25866.CDS.196, g.25866.CDS.208, g.25866.CDS.931, g.25866.CDS.934, g.25866.CDS.298, g.25866.CDS.990, g.25866.CDS.1499, g.25866.CDS.58, g.25866.CDS.854